# Protein homeostasis > protein quality control > smallHsp holdase chaperone activities > class-ER protein

Organism: Trifolium pratense
Source: MapMan bin assignment (PLAZA 5.0)

Genes assigned to this bin (2):
- TPR.G16640
- TPR.G16620

Identifier: 19.1.8.12
Parent bin: Protein homeostasis > protein quality control > smallHsp holdase chaperone activities
